Organism: Ceratophyllum demersum
Source: MapMan bin assignment (PLAZA 5.0)

Subgroup 1 (3):
CDE07G1137, CDE07G1435, CDE04G0110

Subgroup 2 (1):
CDE05G2619

Subgroup 3 (2):
CDE01G0400, CDE02G3038

MapMan bin: Cell wall organisation > hemicellulose > xylan > biosynthesis > xylosyltransferase activities
Identifier: 21.2.2.1.3
Parent bin: Cell wall organisation > hemicellulose > xylan > biosynthesis
Child terms with annotated genes: Cell wall organisation > hemicellulose > xylan > biosynthesis > xylosyltransferase activities > xylosyltransferase (IRX9) (3); Cell wall organisation > hemicellulose > xylan > biosynthesis > xylosyltransferase activities > xylosyltransferase (IRX10) (1); Cell wall organisation > hemicellulose > xylan > biosynthesis > xylosyltransferase activities > xylosyltransferase (IRX14) (2)
